Lipoprotein biosynthesis (diacylglyceryl transfer) in Chitinibacter bivalviorum

Class: Protein modification. Proteins placed by automatic annotation (unreviewed entries).

Member: phosphatidylglycerol--prolipoprotein diacylglyceryl transferase (EC 2.5.1.145). Genes: lgt (HQ393_11035, A0A7H9BJH9)
  L-cysteinyl-[prolipoprotein] + a 1,2-diacyl-sn-glycero-3-phospho-(1'-sn-glycerol) = an S-1,2-diacyl-sn-glyceryl-L-cysteinyl-[prolipoprotein] + sn-glycerol 1-phosphate + H(+) [RHEA:56712]
